Fatty acids biosynthesis in Parasaccharibacter apium G7 7 3c

Genome GCF_002079945.1 (Alphaproteobacteria); 11 of 15 orthologous groups present.

- AccA, Acetyl-CoA carboxylase alpha subunit (COG0825; EC 6.4.1.2): B6V90_RS05930 (WP_043560709.1, 322 aa)
  hydrogencarbonate + acetyl-CoA + ATP = malonyl-CoA + ADP + phosphate + H(+)
- AccB, Biotin carboxyl carrier protein (COG0511): B6V90_RS02330 (WP_043560999.1, 151 aa)
- AccD, Acetyl-CoA carboxylase beta subunit (COG0777; EC 6.4.1.2): B6V90_RS01270 (WP_081563350.1, 292 aa)
  hydrogencarbonate + acetyl-CoA + ATP = malonyl-CoA + ADP + phosphate + H(+)
- FabD, Malonyl CoA-acyl carrier protein transacylase (COG0331; EC 2.3.1.39): B6V90_RS07600 (WP_081563175.1, 314 aa)
  holo-[ACP] + malonyl-CoA = malonyl-[ACP] + CoA
- FabH, 3-oxoacyl-[acyl-carrier-protein] synthase III (COG0332; EC 2.3.1.41;EC 2.3.1.180): B6V90_RS08305 (WP_081563496.1, 331 aa)
  a fatty acyl-[ACP] + malonyl-[ACP] + H(+) = a 3-oxoacyl-[ACP] + holo-[ACP] + CO2; malonyl-[ACP] + acetyl-CoA + H(+) = 3-oxobutanoyl-[ACP] + CO2 + CoA
- FabG, 3-oxoacyl-[acyl-carrier-protein] reductase (COG1028; EC 1.1.1.100): B6V90_RS00070 (WP_081562382.1, 2170 aa), B6V90_RS00440 (WP_043559094.1, 265 aa), B6V90_RS01660 (WP_043561847.1, 256 aa), B6V90_RS04110 (WP_081562845.1, 250 aa), B6V90_RS06400 (WP_043561370.1, 262 aa), B6V90_RS07595 (WP_043560072.1, 247 aa), B6V90_RS07680 (WP_081563181.1, 266 aa)
  a (3R)-hydroxyacyl-[ACP] + NADP(+) = a 3-oxoacyl-[ACP] + NADPH + H(+)
- FabA, 3-hydroxymyristoyl/3-hydroxydecanoyl-[acyl carrier protein] dehydratase (COG0764; EC 4.2.1.59): B6V90_RS01595 (WP_052349227.1, 546 aa), B6V90_RS06055 (WP_154981692.1, 139 aa)
  a (3R)-hydroxyacyl-[ACP] = a (2E)-enoyl-[ACP] + H2O
- FabI, Enoyl-[acyl-carrier-protein] reductase (COG0623; EC 1.3.1.9): B6V90_RS07800 (WP_043560018.1, 283 aa)
  a 2,3-saturated acyl-[ACP] + NAD(+) = a (2E)-enoyl-[ACP] + NADH + H(+)
- FabB, 3-oxoacyl-[acyl-carrier-protein] synthase (COG0304; EC 2.3.1.41): B6V90_RS01615 (WP_081562529.1, 401 aa), B6V90_RS07585 (WP_043560074.1, 427 aa)
  a fatty acyl-[ACP] + malonyl-[ACP] + H(+) = a 3-oxoacyl-[ACP] + holo-[ACP] + CO2
- FadB, 3-hydroxyacyl-CoA dehydrogenase (COG1250; EC 1.1.1.35): B6V90_RS01375 (WP_081563356.1, 290 aa)
  a (3S)-3-hydroxyacyl-CoA + NAD(+) = a 3-oxoacyl-CoA + NADH + H(+)
- AcpP, Acyl carrier protein (COG0236): B6V90_RS00070 (WP_081562382.1, 2170 aa), B6V90_RS01590 (WP_043561817.1, 94 aa), B6V90_RS07520 (WP_043561221.1, 84 aa), B6V90_RS07590 (WP_043560073.1, 80 aa)
Not found in this genome: AccC (COG0439), PaaJ (COG0183), CaiD (COG1024), CaiA (COG1960)
